# Terpenoid backbone biosynthesis - Corynebacterium macclintockiae
KEGG pathway cmal00900
Organism: Corynebacterium macclintockiae (Prokaryotes > Bacteria > Actinomycetota > Corynebacterium)
Derived from the reference map by orthology, which does not show that the pathway is active here.
Only part of this genome's gene assignments is listed here.
Class: Metabolism > Metabolism of terpenoids and polyketides

Terpenoids, also known as isoprenoids, are a large class of natural products consisting of isoprene (C5) units. There are two biosynthetic pathways, the mevalonate pathway and the non-mevalonate pathway or the MEP/DOXP pathway, for the terpenoid building blocks: isopentenyl diphosphate (IPP) and dimethylallyl diphosphate (DMAPP). The action of prenyltransferases then generates higher-order building blocks: geranyl diphosphate (GPP), farsenyl diphosphate (FPP), and geranylgeranyl diphosphate (GGPP), which are the precursors of monoterpenoids (C10), sesquiterpenoids (C15), and diterpenoids (C20), respectively. Condensation of these building blocks gives rise to the precursors of sterols (C30) and carotenoids (C40). The MEP/DOXP pathway is absent in higher animals and fungi, but in green plants the MEP/DOXP and mevalonate pathways co-exist in separate cellular compartments. The MEP/DOXP pathway, operating in the plastids, is responsible for the formation of essential oil monoterpenes and linalyl acetate, some sesquiterpenes, diterpenes, and carotenoids and phytol. The mevalonate pathway, operating in the cytosol, gives rise to triterpenes, sterols, and most sesquiterpenes.

Reactions:
1-Deoxy-D-xylulose 5-phosphate => 2-C-Methyl-D-erythritol 4-phosphate. 2-C-Methyl-D-erythritol 4-phosphate + NADP+ <=> 1-Deoxy-D-xylulose 5-phosphate + NADPH + H+ (R05688, EC 1.1.1.267). Catalysed by 1-deoxy-D-xylulose-5-phosphate reductoisomerase: dxr (ACMX9P_04615).
2-C-Methyl-D-erythritol 2,4-cyclodiphosphate => 1-Hydroxy-2-methyl-2-butenyl 4-diphosphate. 2-C-Methyl-D-erythritol 2,4-cyclodiphosphate + 2 Reduced ferredoxin <=> 1-Hydroxy-2-methyl-2-butenyl 4-diphosphate + H2O + 2 Oxidized ferredoxin (R08689, EC 1.17.7.1). Catalysed by (E)-4-hydroxy-3-methylbut-2-enyl-diphosphate synthase: ispG (ACMX9P_04625).
2-C-Methyl-D-erythritol 2,4-cyclodiphosphate => 1-Hydroxy-2-methyl-2-butenyl 4-diphosphate. 1-Hydroxy-2-methyl-2-butenyl 4-diphosphate + H2O + Oxidized flavodoxin <=> 2-C-Methyl-D-erythritol 2,4-cyclodiphosphate + Reduced flavodoxin (R10859, EC 1.17.7.3). Catalysed by (E)-4-hydroxy-3-methylbut-2-enyl-diphosphate synthase: ispG.
